L-tryptophan degradation VI (via tryptamine)

Organism: Zea mays M162W
Source: MaizeGDB_E2P2_M162W E2P2 pathway table (computationally predicted pathway/genome database)

Steps:
1. L-tryptophan + H+ => tryptamine + CO2 (EC 4.1.1.28, 4.1.1.105; AROMATIC-L-AMINO-ACID-DECARBOXYLASE-RXN)
   no enzyme is linked to this step in the database
2. tryptamine + H2O + dioxygen => ammonium + (indol-3-yl)acetaldehyde + hydrogen peroxide (EC 1.4.3.4; RXN-1401)
   no enzyme is linked to this step in the database
3. (indol-3-yl)acetaldehyde + dioxygen + H2O => H+ + (indol-3-yl)acetate + hydrogen peroxide (EC 1.2.3.7; INDOLE-3-ACETALDEHYDE-OXIDASE-RXN)
   enzyme: indole-3-acetaldehyde oxidase, encoded by Zm00033ab010690, Zm00033ab063410, Zm00033ab063430, Zm00033ab063440, Zm00033ab155340, Zm00033ab225690, Zm00033ab318310, Zm00033ab318340, Zm00033ab323130, Zm00033ab334200

Genes (10): Zm00033ab010690, Zm00033ab063410, Zm00033ab063430, Zm00033ab063440, Zm00033ab155340, Zm00033ab225690, Zm00033ab318310, Zm00033ab318340, Zm00033ab323130, Zm00033ab334200

Identifier: PWY-3181
Pathway class: Alkaloid Biosynthesis; Nitrogen-Containing Secondary Compound Biosynthesis; L-tryptophan Degradation
Linked pathways: tryptamine -> tryptamine + secologanin <=> 3-α(S)-strictosidine + H2O
Evidence in the reference record: experimental
References: PMID 4036551

Summary (from the reference record of this pathway):
Tryptamine is an important molecule in eukaryotes. In mammals, tryptamine is an endogenous neuroactive metabolite of tryptophan, with behavioral, physiological and pharmacological effects [PMID 8098507]. In plants, tryptamine is a merging point of primary and secondary metabolism. Tryptamine, which is derived from tryptophan by the action of tryptophan decarboxylase, provides the indole unit of monoterpenoid-indole and derived alkaloids, many of which are psychoactive [PMID 8868227, 9490777]. Tryptophan decarboxylase has been cloned from Catharanthus roseus, and overexpressed in Nicotiana tabacum; it resulted in high tryptamine levels, and resistance to whitefly [PMID 12228625]. The pathway is widely spread in plants and fungi [PMID 8868227], but little information is available about tryptamine in bacterial metabolism. Mitoma and Udenfriend [PMID 14423022] have demonstrated that strains of Streptococcus faecalis possess tryptophan decarboxylase activity, transforming tryptophan to tryptamine. However, since their enzyme preparation also had tyrosine and phenylalanine decarboxylase activity, and taking into account the very high Km that enzyme had for tryptophan (13 mM), they were not sure whether tryptophan decarboxylation in that organism was a result of a distinct enzyme or an activity of aromatic L-amino acid decarboxylase (EC 4.1.1.28). Perley and Stowe [PMID 4960870] demonstrated production of tryptamine from tryptophan by Bacillus cereus strain KVT. The enzyme required pyridoxal phosphate as a cofactor, and had an optimum pH of 8.0. Buki et al [PMID 4036551] isolated and partially purified a tryptophan decarboxylase from another Bacillus strain. Nakazawa et al detected an aromatic L-amino acid decarboxylase in several bacterial species, which was highly active against tryptophan, forming tryptamine [PMID 4441405]. The highest activity was detected in several Micrococcus species. The carboxylase was produced constitutively, but was repressed by high concentrations of tryptamine. It has been suggested that the soil bacterium Azospirillum brasilense, which lives in association with the roots of grasses and cereals, possesses a pathway for the production of IAA from tryptophan via tryptamine [PMID 11129057]. The organism was able to convert tryptamine, which was added to the growth medium, to IAA, but no enzyme has been identified.
